Organism: Mus musculus (translated from human by orthology)
Evidence: text mining, prediction, high-throughput screens or automatic expansion of pathway diagrams; not curated as such by hand

Text-mined or predicted regulation:
Transcription factors without a cited paper, each regulates transcription of [this gene product]: Ctcf, E2f1, Hnf4a [PAZAR, DoRothEA confidence D]

Target: Nanos2
Identifier: P60322
Protein name: Nanos homolog 2